AGORA2 Bacteroides salanitronis DSM 18170: Plant polysaccharide degradation
Organism: Bacteroides salanitronis DSM 18170
6 reactions and 3 genes.

1. arabinotriose arabinosidase, periplasmatic (ARABASE3epp)
   Arabinotriose + 2 H2O => 3 L-arabinose  (periplasm)

2. a-galactosidase (stachyose) (STYSGH), EC 3.2.1.22
   H2O + Stachyose <=> D-Galactose + Raffinose  (cytosol)
   Genes: BACSA_RS08470 or BACSA_RS14280

3. Raffinose galactohydrolase (RAFGH), EC 3.2.1.22
   H2O + Raffinose => D-Galactose + Sucrose  (cytosol)
   Genes: BACSA_RS08470 or BACSA_RS14280

4. sucrose hydrolyzing enzyme (SUCR), EC 3.2.1.26
   H2O + Sucrose => D-Fructose + D-glucose  (cytosol)

5. raffinose hydrolyzing enzyme (RAFH), EC 3.2.1.26
   H2O + Raffinose => D-Fructose + Melibiose  (cytosol)
   Genes: BACSA_RS14275

6. a-galactosidase (melibiose) (GALS3), EC 3.2.1.22
   H2O + Melibiose => D-Galactose + D-glucose  (cytosol)
   Genes: BACSA_RS14280 or BACSA_RS08470